TRNA-queuosine biosynthesis in Myroides odoratus

Class: tRNA modification. Proteins placed by automatic annotation (unreviewed entries).

Member: tRNA-guanosine(34) preQ1 transglycosylase (EC 2.4.2.29). Genes: tgt (NCTC11179_03492, A0A378U4A8)
  7-aminomethyl-7-carbaguanine + guanosine(34) in tRNA = 7-aminomethyl-7-carbaguanosine(34) in tRNA + guanine [RHEA:24104]
Member: S-adenosylmethionine:tRNA ribosyltransferase-isomerase (EC 2.4.99.17). Genes: queA (NCTC11179_03449, A0A378RU54)
  7-aminomethyl-7-carbaguanosine(34) in tRNA + S-adenosyl-L-methionine = epoxyqueuosine(34) in tRNA + adenine + L-methionine + 2 H(+) [RHEA:32155]
Member: epoxyqueuosine reductase (EC 1.17.99.6). Genes: queG (NCTC11179_03333, A0A378U3U9)
  epoxyqueuosine(34) in tRNA + AH2 = queuosine(34) in tRNA + A + H2O [RHEA:32159]
